Lyases: carbon-carbon lyases (EC 4.1) in the metabolic network bigg_iSB619 of Staphylococcus aureus (strain N315)

- Indole 3 pyruvate decarboxylase (INDPYRD): CO2 + indole-3-acetaldehyde <=> H(+) + indole-3-pyruvate [cytoplasm]. Genes: SA0182. EC 4.1.1.43, 4.1.1.74
- Ornithine Decarboxylase (ORNDC): H(+) + L-ornithine => putrescine + CO2 [cytoplasm]. Genes: SA0439. EC 4.1.1.17
- Phosphopantothenoylcysteine decarboxylase (PPCDC): H(+) + N-[(R)-4-phosphopantothenoyl]-L-cysteine => CO2 + (R)-4'-phosphopantetheine [cytoplasm]. Genes: SA1054. EC 4.1.1.36
- Phosphoenolpyruvate carboxykinase (PPCK): ATP + oxaloacetate => ADP + CO2 + phosphoenolpyruvate [cytoplasm]. Genes: SA1609. EC 4.1.1.49
- Threonine aldolase (THRA): L-threonine <=> glycine + acetaldehyde [cytoplasm]. Genes: SA1154. EC 4.1.2.48, 2.1.2.1
- Uroporphyrinogen decarboxylase (uroporphyrinogen III) (UPPDC1): 4 H(+) + uroporphyrinogen III => 4 CO2 + coproporphyrinogen III [cytoplasm]. Genes: SA1652. EC 4.1.1.37
- Indole-3-glycerol-phosphate synthase (IGPS): 1-(2-carboxyphenylamino)-1-deoxy-D-ribulose 5-phosphate + H(+) => CO2 + (1S,2R)-1-C-(indol-3-yl)glycerol 3-phosphate + H2O [cytoplasm]. Genes: SA1202. EC 4.1.1.48
- Malonyl-ACP decarboxylase (MACPD): carboxyacetyl-[acyl-carrier protein] => CO2 + Acetyl-[pcp] [cytoplasm]. Genes: SA0843. EC 4.1.1.87
- Naphthoate synthase (NPHS): CoA + 1,4-dihydroxy-2-naphthoate <=> 2-succinylbenzoyl-CoA [cytoplasm]. Genes: SA0898. EC 4.1.3.36
- Tagatose-bisphosphate aldolase (TGBPA): D-tagatofuranose 1,6-bisphosphate + 2 H(+) <=> glyceraldehyde 3-phosphate + dihydroxyacetone phosphate [cytoplasm]. Genes: SA1994. EC 4.1.2.40
- Uroporphyrinogen decarboxylase (uroporphyrinogen I) (UPPDC2): 4 H(+) + uroporphyrinogen I => coproporphyrinogen I + 4 CO2 [cytoplasm]. Genes: SA1652. EC 4.1.1.37
- Dihydroneopterin aldolase reversible (DHNPA2r): a 7,8-dihydroneopterin => 6-hydroxymethyl-7,8-dihydropterin + glycolaldehyde [cytoplasm]. Genes: SA0473. EC 4.1.2.25
- Diphosphomevalonate decarboxylase (DPMVD): ATP + (R)-5-diphosphomevalonate => ADP + CO2 + isopentenyl diphosphate + phosphate [cytoplasm]. Genes: mvaD. EC 4.1.1.33
- Fructose-bisphosphate aldolase (FBA): beta-D-fructose 1,6-bisphosphate + 2 H(+) <=> glyceraldehyde 3-phosphate + dihydroxyacetone phosphate [cytoplasm]. Genes: SA2399 or SA1927. EC 4.1.2.13
- Orotidine-5'-phosphate decarboxylase (OMPDC): orotidine 5'-phosphate + H(+) => UMP + CO2 [cytoplasm]. Genes: SA1047. EC 4.1.1.23
- N-Acetylneuraminate lyase (ACNML): N-acetyl-beta-neuraminate => N-acetyl-D-mannosamine + pyruvate [cytoplasm]. Genes: SA0304. EC 4.1.3.3
- Deoxyribose-phosphate aldolase (DRPA): 2-deoxy-D-ribose 5-phosphate + 2 H(+) => glyceraldehyde 3-phosphate + acetaldehyde [cytoplasm]. Genes: SA0133 or SA1939. EC 4.1.2.4
- Lysine decarboxylase (LYSDC): L-lysine + H(+) => CO2 + cadaverine [cytoplasm]. Genes: SA0439. EC 4.1.1.18
- Adenosylmethionine decarboxylase (ADMDC): S-adenosyl 3-(methylsulfanyl)propylamine + CO2 <=> S-adenosyl-L-methionine + H(+) [cytoplasm]. EC 4.1.1.50
- Diaminopimelate decarboxylase (DAPDC): H(+) + meso-2,6-diaminopimelate => L-lysine + CO2 [cytoplasm]. Genes: sbnH or lysA. EC 4.1.1.20
- 3,4-Dihydroxy-2-butanone-4-phosphate synthase (DB4PS): D-ribulose 5-phosphate + H(+) => 2-hydroxy-3-oxobutyl phosphate + formate [cytoplasm]. Genes: SA1587. EC 4.1.99.12
- Aspartate 1-decarboxylase (ASP1DC): L-aspartate + H(+) => CO2 + beta-alanine [cytoplasm]. Genes: SA2390. EC 4.1.1.11
- Acetolactate decarboxylase (ACLDC): (2S)-2-acetolactate + H(+) => CO2 + (R)-acetoin [cytoplasm]. Genes: SA2007 or SA2394. EC 4.1.1.5
- 4-aminobenzoate synthase (ADCL): 4-amino-4-deoxychorismate => H(+) + pyruvate + 4-aminobenzoate [cytoplasm]. Genes: SA0670. EC 4.1.3.38
- Anthranilate synthase (ANS): chorismate + L-glutamine => anthranilate + H(+) + pyruvate + L-glutamate [cytoplasm]. Genes: (SA1199 and SA0668) or (SA1199 and trpG). EC 4.1.3.27
- Arginine decarboxylase (ARGDC): H(+) + L-arginine => CO2 + agmatine [cytoplasm]. Genes: SA0439. EC 4.1.1.19
